One subsystem of 74940 (GEMsforTrophicLevels), a genome-scale metabolic model of Oncorhynchus tshawytscha: 32 reactions and 102 genes.

1. HMR_1568, EC 1.2.1.4, 1.2.1.5
   acetaldehyde + H2O + NAD+ → acetate + 2 H+ + NADH  (cytosol)
   Genes: ENSOTSG00005013455 or LOC112226240 or ENSOTSG00005016623 or ENSOTSG00005018406 or aldh3a2b or ENSOTSG00005018883 or ENSOTSG00005020216 or ENSOTSG00005020254 or ENSOTSG00005020757 or ENSOTSG00005020926 or LOC112247463 or aldh9a1b or ENSOTSG00005039202 or aldh3b4 or LOC112232681
   Evidence: PMID 11790142, 2060039, 2549038, 4387261, 8155713, 8328987

2. HMR_4087, EC 1.1.1.38, 1.1.1.39
   malate + NAD+ → CO2 + NADH + pyruvate  (mitochondria)
   Genes: me2 or me3 or LOC112242528
   Evidence: PMID 15989682, 16171388, 4407365, 4778267, 7757881, 8106447

3. HMR_4143, EC 6.4.1.1
   ATP + HCO3- + pyruvate → ADP + H+ + OAA + Pi  (mitochondria)
   Genes: LOC112239556
   Evidence: PMID 12437512, 7918683

4. HMR_4103, EC 4.1.1.32
   GTP + OAA → CO2 + GDP + PEP  (mitochondria)
   Genes: LOC112215306 or pck2
   Evidence: PMID 11851336, 14505680, 728402, 8325643, 8645161

5. HMR_4280, EC 1.1.1.27
   H+ + NADH + pyruvate ⇌ L-lactate + NAD+  (mitochondria)
   Genes: LOC112214409 or LOC112232342 or uevld or ldha or LOC112216795 or slc25a3b or ENSOTSG00005045730
   Evidence: PMID 12042361, 17045662, 7449128, 9927705, 18253497

6. HMR_4089, EC 1.1.1.38, 1.1.1.40
   malate + NADP+ → CO2 + NADPH + pyruvate  (cytosol)
   Genes: ENSOTSG00005000882 or ENSOTSG00005006578 or ENSOTSG00005012994
   Evidence: PMID 15989682, 16171388, 1935931, 4407365, 4778267, 7757881, 8106447

7. HMR_8512, EC 1.1.2.4
   D-lactate + NAD+ ⇌ H+ + NADH + pyruvate  (cytosol)
   Genes: ldhd

8. HMR_4091, EC 1.1.1.38, 1.1.1.40
   malate + NADP+ → CO2 + NADPH + pyruvate  (mitochondria)
   Genes: me2 or me3 or LOC112242528
   Evidence: PMID 15989682, 16171388, 1935931, 4407365, 4778267, 7757881, 8106447

9. HMR_4093, EC 3.1.2.1
   acetyl-CoA + H2O → acetate + CoA + H+  (cytosol)
   Genes: LOC112220242
   Evidence: PMID 11322891, 12545200, 16951743, 34392, 6151837, 7696329

10. HMR_4095, EC 3.1.2.1
   acetyl-CoA + H2O → acetate + CoA + H+  (mitochondria)
   Genes: LOC112220242
   Evidence: PMID 11322891, 12545200, 16951743, 34392, 6151837, 7696329

11. HMR_4101, EC 4.1.1.32
   GTP + OAA → CO2 + GDP + PEP  (cytosol)
   Genes: pck1
   Evidence: PMID 11851336, 14505680, 728402, 8325643, 8645161

12. HMR_4193, EC 2.7.1.40
   CDP + H+ + PEP → CTP + pyruvate  (cytosol)
   Genes: ENSOTSG00005011242 or ENSOTSG00005014432 or LOC112247851 or ENSOTSG00005029363 or ENSOTSG00005035527 or ENSOTSG00005038215 or ENSOTSG00005040762
   Evidence: PMID 1009117, 7154942

13. HMR_8506, EC 1.2.1.3
   H2O + lactaldehyde + NAD+ → 2 H+ + L-lactate + NADH  (mitochondria)
   Genes: ENSOTSG00005018406 or aldh3a2b or ENSOTSG00005018883 or aldh9a1a.1 or ENSOTSG00005020216 or ENSOTSG00005020254 or ENSOTSG00005020757 or ENSOTSG00005020926 or LOC112227395 or LOC112240293 or LOC112247463 or ENSOTSG00005032898 or aldh9a1b or ENSOTSG00005039202 or LOC112245903 or aldh7a1 or LOC112239159

14. HMR_8511, EC 3.1.2.6
   (R)-S-lactoylglutathione + H2O → D-lactate + GSH + H+  (mitochondria)
   Genes: ENSOTSG00005021233 or ENSOTSG00005021424 or hagh

15. HMR_8516
   DHAP → methylglyoxal + Pi  (cytosol)
   Genes: auh

16. HMR_3853, EC 4.4.1.5
   GSH + methylglyoxal → (R)-S-lactoylglutathione  (cytosol)
   Genes: ENSOTSG00005002678 or ENSOTSG00005005457 or ENSOTSG00005006019 or LOC112217897 or LOC112263455 or LOC112250500 or LOC112265527 or ENSOTSG00005037590

17. HMR_3857, EC 3.1.2.6
   (R)-S-lactoylglutathione + H2O → D-lactate + GSH + H+  (cytosol)
   Genes: ENSOTSG00005021233 or ENSOTSG00005021424 or hagh

18. (R)-Lactate:Ferricytochrome-C 2-Oxidoreductase, EC 1.1.2.4
   D-lactate [cytosol] + 2 ferricytochrome C [mitochondria] → 2 ferrocytochrome C [mitochondria] + 2 H+ [cytosol] + pyruvate [cytosol]
   Genes: LOC112261043 or ldhd

19. HMR_8502, EC 1.1.1.1
   (R)-S-lactoylglutathione + H+ + NADH ⇌ D-lactaldehyde + GSH + NAD+  (cytosol)
   Genes: adhfe1 or LOC112261663 or ENSOTSG00005020900 or ENSOTSG00005021220

20. HMR_8504, EC 1.2.1.3
   D-lactaldehyde + H2O + NAD+ → D-lactate + 2 H+ + NADH  (cytosol)
   Genes: ENSOTSG00005018406 or aldh3a2b or ENSOTSG00005018883 or aldh9a1a.1 or ENSOTSG00005020216 or ENSOTSG00005020254 or ENSOTSG00005020757 or ENSOTSG00005020926 or LOC112227395 or LOC112240293 or LOC112247463 or ENSOTSG00005032898 or aldh9a1b or ENSOTSG00005039202 or LOC112245903 or aldh7a1 or LOC112239159

21. HMR_8509, EC 1.1.1.21, 1.1.1.2
   D-lactaldehyde + H+ + NADPH → NADP+ + propane-1,2-diol  (cytosol)
   Genes: ENSOTSG00005002507 or LOC112216839 or LOC112214368 or ENSOTSG00005005929 or LOC112214369 or ENSOTSG00005008790 or ENSOTSG00005018404 or ENSOTSG00005018546 or ENSOTSG00005019674 or ENSOTSG00005021154 or ENSOTSG00005023504 or zgc:56622 or akr1a1a or ENSOTSG00005046430

22. HMR_8507
   NAD+ + propane-1,2-diol → D-lactaldehyde + H+ + NADH  (cytosol)
   Genes: ENSOTSG00005002302 or ENSOTSG00005004805 or adhfe1 or LOC112223127 or LOC112261663 or ENSOTSG00005020900 or ENSOTSG00005021220 or ENSOTSG00005027331

23. HMR_8508
   NAD+ + propane-1,2-diol → H+ + lactaldehyde + NADH  (cytosol)
   Genes: ENSOTSG00005002302 or ENSOTSG00005004805 or adhfe1 or LOC112223127 or LOC112261663 or ENSOTSG00005020900 or ENSOTSG00005021220 or ENSOTSG00005027331

24. Propane-1, 2-Diol:NAD+ 1-Oxidoreductase, EC 1.1.1.21
   H+ + lactaldehyde + NADPH → NADP+ + propane-1,2-diol  (cytosol)
   Genes: ENSOTSG00005002507 or LOC112216839 or LOC112214368 or ENSOTSG00005005929 or LOC112214369 or ENSOTSG00005012442 or ENSOTSG00005018404 or ENSOTSG00005018546 or ENSOTSG00005019674 or ENSOTSG00005021249 or ENSOTSG00005023504 or zgc:101765 or LOC112227208 or zgc:56622 or akr1a1a or ENSOTSG00005046430

25. HMR_8503, EC 1.2.1.4, 1.2.1.5
   H2O + lactaldehyde + NAD+ → 2 H+ + L-lactate + NADH  (cytosol)
   Genes: ENSOTSG00005013455 or LOC112226240 or ENSOTSG00005016623 or ENSOTSG00005018406 or aldh3a2b or ENSOTSG00005018883 or aldh9a1a.1 or ENSOTSG00005020216 or ENSOTSG00005020254 or ENSOTSG00005020757 or ENSOTSG00005020926 or LOC112240293 or LOC112247463 or aldh9a1b or ENSOTSG00005039202 or aldh3b4 or LOC112232681 or aldh7a1 or LOC112239159

26. HMR_8514, EC 1.1.2.4
   2 ferricytochrome C [mitochondria] + L-lactate [cytosol] → 2 ferrocytochrome C [mitochondria] + 2 H+ [cytosol] + pyruvate [cytosol]
   Genes: LOC112261043 or ldhd

27. HMR_3854, EC 1.1.1.21
   H+ + methylglyoxal + NADH → lactaldehyde + NAD+  (cytosol)
   Genes: ENSOTSG00005002507 or LOC112216839 or LOC112214368 or ENSOTSG00005005929 or LOC112214369 or ENSOTSG00005012442 or ENSOTSG00005018404 or ENSOTSG00005018546 or ENSOTSG00005019674 or ENSOTSG00005021249 or ENSOTSG00005023504 or zgc:101765 or LOC112227208 or zgc:56622 or akr1a1a or ENSOTSG00005046430

28. HMR_8497, EC 1.1.1.21, 1.1.1.2
   H+ + methylglyoxal + NADPH → hydroxyacetone + NADP+  (cytosol)
   Genes: ENSOTSG00005002507 or LOC112216839 or LOC112214368 or ENSOTSG00005005929 or LOC112214369 or ENSOTSG00005008790 or ENSOTSG00005018404 or ENSOTSG00005018546 or ENSOTSG00005019674 or ENSOTSG00005021154 or ENSOTSG00005023504 or zgc:56622 or akr1a1a or ENSOTSG00005046430

29. HMR_8500, EC 1.1.1.21, 1.1.1.2
   H+ + hydroxyacetone + NADPH → NADP+ + propane-1,2-diol  (cytosol)
   Genes: ENSOTSG00005002507 or LOC112216839 or LOC112214368 or ENSOTSG00005005929 or LOC112214369 or ENSOTSG00005008790 or ENSOTSG00005018404 or ENSOTSG00005018546 or ENSOTSG00005019674 or ENSOTSG00005021154 or ENSOTSG00005023504 or zgc:56622 or akr1a1a or ENSOTSG00005046430

30. HMR_8501, EC 1.1.1.79, 1.1.1.81
   H+ + methylglyoxal + NADPH → D-lactaldehyde + NADP+  (cytosol)
   Genes: LOC112256143 or ENSOTSG00005002464 or LOC112220833

31. HMR_8517, EC 4.2.3.3
   GAP → methylglyoxal + Pi  (cytosol)

32. Lactaldehyde Dehydrogenase, Mitochondrial, EC 1.2.1.3
   H2O + NAD+ + D-lactaldehyde → D-lactate + 2 H+ + NADH  (mitochondria)
   Genes: ENSOTSG00005002555 or ENSOTSG00005004526 or LOC112224182 or aldh4a1 or ENSOTSG00005017753 or ENSOTSG00005018406 or aldh3a2b or ENSOTSG00005018883 or ENSOTSG00005020216 or ENSOTSG00005020254 or ENSOTSG00005020757 or ENSOTSG00005020926 or LOC112244961 or LOC112222873 or LOC112227395 or LOC112254491 or LOC112217831 or LOC112247463 or ENSOTSG00005032898 or aldh9a1b or LOC112250560 or LOC112223892 or LOC112223534 or ENSOTSG00005039202 or LOC112245903
   Evidence: PMID 15987839, 2296157, 6487654

Genes: ENSOTSG00005013455, LOC112226240, ENSOTSG00005016623, ENSOTSG00005018406, aldh3a2b, ENSOTSG00005018883, ENSOTSG00005020216, ENSOTSG00005020254, ENSOTSG00005020757, ENSOTSG00005020926, LOC112247463, aldh9a1b, ENSOTSG00005039202, aldh3b4, LOC112232681, ENSOTSG00005002678, ENSOTSG00005005457, ENSOTSG00005006019, LOC112217897, LOC112263455, LOC112250500, LOC112265527, ENSOTSG00005037590, ENSOTSG00005002507, LOC112216839, LOC112214368, ENSOTSG00005005929, LOC112214369, ENSOTSG00005012442, ENSOTSG00005018404, ENSOTSG00005018546, ENSOTSG00005019674, ENSOTSG00005021249, ENSOTSG00005023504, zgc:101765, LOC112227208, zgc:56622, akr1a1a, ENSOTSG00005046430, ENSOTSG00005021233, ENSOTSG00005021424, hagh, LOC112261043, ldhd, me2, me3, LOC112242528, ENSOTSG00005000882, ENSOTSG00005006578, ENSOTSG00005012994, LOC112220242, pck1, LOC112215306, pck2, LOC112239556, ENSOTSG00005011242, ENSOTSG00005014432, LOC112247851, ENSOTSG00005029363, ENSOTSG00005035527, ENSOTSG00005038215, ENSOTSG00005040762, ENSOTSG00005008790, ENSOTSG00005021154, LOC112256143, ENSOTSG00005002464, LOC112220833, adhfe1, LOC112261663, ENSOTSG00005020900, ENSOTSG00005021220, aldh9a1a.1, LOC112240293, aldh7a1, LOC112239159, LOC112227395, ENSOTSG00005032898, LOC112245903, ENSOTSG00005002302, ENSOTSG00005004805, LOC112223127, ENSOTSG00005027331, auh, LOC112214409, LOC112232342, uevld, ldha, LOC112216795, slc25a3b, ENSOTSG00005045730, ENSOTSG00005002555, ENSOTSG00005004526, LOC112224182, aldh4a1, ENSOTSG00005017753, LOC112244961, LOC112222873, LOC112254491, LOC112217831, LOC112250560, LOC112223892, LOC112223534

Subsystem: Pyruvate metabolism